GlycosylTransferase family GT63

CAZy family.
Known Activities: UDP-Glc: DNA β-glucosyltransferase (EC 2.4.1.27)
Mechanism: Inverting
3D Structure Status: GT-B
Note: Exceptionally, this family was created with a single member whose 3-D structure and mechanism are well characterised

Characterized enzymes:
DNA β-glucosyltransferase (BGT;β-Gt), EC 2.4.1.27 - Tequatrovirus T4; GenBank AAD42545.1; UniProt A0A023ZUQ1, A0A7S9SVJ0, P04547, Q6LDK9; PDB 1BGT, 1BGU, 1C3J, 1IXY, 1J39, 1JEJ, 1JG6, 1JG7, 1JIU, 1JIV, 1JIX, 1M5R, 1NVK, 1NZD, 1NZF, 1QKJ, 1SXP, 1SXQ, 2BGT, 2BGU